# Protein modification > phosphorylation > TKL protein kinase superfamily > RLCK-VII receptor-like protein kinase families > receptor-like protein kinase (RLCK-VIIa)

Organism: Physcomitrium patens
Source: MapMan bin assignment (PLAZA 5.0)

Genes assigned to this bin (10):
- LOC112282602 (putative serine/threonine-protein kinase PBL7)
- LOC112282882 (putative serine/threonine-protein kinase PBL7)
- LOC112283455 (putative serine/threonine-protein kinase PBL7)
- LOC112283883 (putative serine/threonine-protein kinase PBL7)
- LOC112285024 (receptor-like cytoplasmic kinase 176)
- LOC112288583 (receptor-like cytoplasmic kinase 176)
- LOC112291251 (serine/threonine-protein kinase PCRK1)
- LOC112291518 (serine/threonine-protein kinase PCRK1)
- LOC112294003 (serine/threonine-protein kinase PCRK1)
- LOC112294426 (serine/threonine-protein kinase PCRK1)

Identifier: 18.4.1.37.1
Parent bin: Protein modification > phosphorylation > TKL protein kinase superfamily > RLCK-VII receptor-like protein kinase families
